A KEGG organism pathway
Organism: Idiomarina piscisalsi (Prokaryotes > Bacteria > other Gammaproteobacteria > Idiomarina)
Genes are placed on KEGG's reference pathway by orthology. The organism may not use every step.

[Reactions]
* 3-[(3aS,4S,5R,7aS)-5-Hydroxy-7a-methyl-1-oxooctahydro-1H-inden-4-yl]-3-oxopropanoyl-CoA => Acetyl-CoA + (3aS,4S,5R,7aS)-5-Hydroxy-7a-methyl-1-oxooctahydro-1H-indene-4-carboxyl-CoA. 3-[(3aS,4S,5R,7aS)-5-Hydroxy-7a-methyl-1-oxooctahydro-1H-inden-4-yl]-3-oxopropanoyl-CoA + CoA <=> (3aS,4S,5R,7aS)-5-Hydroxy-7a-methyl-1-oxooctahydro-1H-indene-4-carboxyl-CoA + Acetyl-CoA (R13479, EC 2.3.1.16). Catalysed by acetyl-CoA acyltransferase: CEW91_08345, CEW91_12230.
* 9-Carboxy-6-methyl-3,7-dioxononanoyl-CoA => Acetyl-CoA + 7-Carboxy-4-methyl-5-oxoheptanoyl-CoA. 9-Carboxy-6-methyl-3,7-dioxononanoyl-CoA + CoA <=> 7-Carboxy-4-methyl-5-oxoheptanoyl-CoA + Acetyl-CoA (R13483, EC 2.3.1.16). Catalysed by acetyl-CoA acyltransferase: CEW91_08345, CEW91_12230.
* 3,24-Dioxocholest-4-en-26-oyl-CoA => Propanoyl-CoA + 3-Oxochol-4-en-24-oyl-CoA. 3,24-Dioxocholest-4-en-26-oyl-CoA + CoA <=> 3-Oxochol-4-en-24-oyl-CoA + Propanoyl-CoA (R13467, EC 2.3.1.16). Catalysed by acetyl-CoA acyltransferase: CEW91_08345, CEW91_12230.
* 3,22-Dioxochol-4-en-24-oyl-CoA => Acetyl-CoA + 3-Oxopregnene-20-carboxyl-CoA. 3,22-Dioxochol-4-en-24-oyl-CoA + CoA <=> 3-Oxopregnene-20-carboxyl-CoA + Acetyl-CoA (R13471, EC 2.3.1.16). Catalysed by acetyl-CoA acyltransferase: CEW91_08345, CEW91_12230.

The pathway described above: Steroid degradation - Idiomarina piscisalsi
KEGG pathway ipi00984
Class: Metabolism > Xenobiotics biodegradation and metabolism
